Organism: Methanoregula boonei 6A8. Proteins placed by automatic annotation (unreviewed entries).

Member: cysteine desulfurase (EC 2.8.1.7). Genes: iscS (Mboo_2125, A7IA78)
  (sulfur carrier)-H + L-cysteine = (sulfur carrier)-SH + L-alanine [RHEA:43892]

Pathway: iron-sulfur cluster biosynthesis (cofactor biosynthesis) in Methanoregula boonei 6A8.
